A KEGG organism pathway
Organism: Spiribacter curvatus (Prokaryotes > Bacteria > other Gammaproteobacteria > Spiribacter)
Projected from a reference pathway through KEGG orthologs, so not all of it need apply to this organism.

Interactions and regulation (reference wiring, genes placed by orthology):
  Key: -> activation, -| inhibition, => induced expression, =| repressed expression, --- binding, -+- dissociation, ..> indirect effect, -/- lost interaction, ... state change.
  Orthophosphate is linked to the complex of SPICUR_07355 [pstB] + SPICUR_07360 [pstA] + SPICUR_07365 [pstC] + SPICUR_07370 [pstS] (relation type not given)
  Orthophosphoric monoester is linked to the complex of SPICUR_01375 [phnC]/SPICUR_02170 [phnC] + SPICUR_01370 [phnE]/SPICUR_02165 [phnE] + SPICUR_01380 [phnD]/SPICUR_02175 [phnD] (relation type not given)
  Lipopolysaccharide is linked to the complex of SPICUR_08470 [wzt] + SPICUR_08475 [wzm] (relation type not given)
  Taurine is linked to the complex of SPICUR_05135 [tauB] + SPICUR_05130 [tauC] + SPICUR_05140 [tauA] (relation type not given)
  Alkanesulfonate is linked to the complex of SPICUR_06105 [ssuB] + SPICUR_06100 [ssuC] + SPICUR_06110 [ssuA] (relation type not given)
  Lipo-oligosaccharide is linked to SPICUR_09020 [nodJ] (relation type not given)
  Spermidine/Putrescine is linked to the complex of SPICUR_03565 [potA] + SPICUR_03570 [potB] + SPICUR_03575 [potC] + SPICUR_03580 [potD] (relation type not given)
  Fe3+ is linked to the complex of SPICUR_06495 [afuC] + SPICUR_06500 [afuB] + SPICUR_06490 [afuA] (relation type not given)
  Molybdate is linked to the complex of SPICUR_00975 [modC] + SPICUR_00970 [modB] + SPICUR_00965 [modA] (relation type not given)
  L-Amino acid is linked to the complex of SPICUR_05965 [aapP] + SPICUR_05960 [aapM] + SPICUR_05955 [aapQ] + SPICUR_05950 [aapJ] (relation type not given)
  Lipoprotein is linked to the complex of SPICUR_04680 [lolD] + SPICUR_04685 [lolC_E_F] (relation type not given)
  Lipopolysaccharide is linked to the complex of SPICUR_07795 [lptB] + SPICUR_02720 [lptG] + SPICUR_02715 [lptF] (relation type not given)
  Betaine/Choline/L-Proline is linked to the complex of SPICUR_07180 [proV]/SPICUR_06030 [proV] + SPICUR_07175 [proW]/SPICUR_06025 [proW] + SPICUR_07170 [proX] group (SPICUR_07170 [proX], SPICUR_06020 [proX], SPICUR_05255 [proX], SPICUR_08845 [proX]) (relation type not given)
  L-Lysine/L-Arginine/L-Ornithine is linked to the complex of SPICUR_06675 [putative lysine/arginine/ornithine/histidine/octopine transport system permease protein] + SPICUR_06685 [putative lysine/arginine/ornithine/histidine/octopine transport system ATP-binding protein] + SPICUR_06670 [putative lysine/arginine/ornithine/histidine/octopine transport system permease protein] + SPICUR_06680 [putative lysine/arginine/ornithine/histidine/octopine transport system substrate-binding protein] (relation type not given)
  L-Valine/L-Leucine/L-Isoleucine is linked to the complex of SPICUR_01040 [livF]/SPICUR_02335 [livF] + SPICUR_01035 [livG]/SPICUR_02340 [livG] + SPICUR_01030 [livM]/SPICUR_02325 [livM] + SPICUR_01025 [livH]/SPICUR_02330 [livH] + SPICUR_01020 [livK]/SPICUR_02320 [livK] (relation type not given)
  Urea is linked to the complex of SPICUR_02130 [urtE] + SPICUR_02125 [urtC] + SPICUR_02120 [urtB] + SPICUR_02115 [urtA] (relation type not given)
  Phospholipid is linked to the complex of SPICUR_07770 [mlaF] + SPICUR_07765 [mlaE] + SPICUR_01935 [mlaC] + SPICUR_07760 [mlaD] + SPICUR_07755 [mlaB] (relation type not given)
  Zinc cation is linked to the complex of SPICUR_09425 [znuC] + SPICUR_09430 [znuB] + SPICUR_09420 [znuA] (relation type not given)
  Zinc cation/Manganese/Fe2+ is linked to the complex of SPICUR_02550 [troB] + SPICUR_02560 [troD] + SPICUR_02555 [troC] + SPICUR_02545 [troA] (relation type not given)
  Biotin is linked to SPICUR_05925 [bioY] (relation type not given)
  Erythritol is linked to the complex of SPICUR_04380 [eryE] + SPICUR_04375 [eryF] + SPICUR_04370 [eryG] (relation type not given)
  Biotin is linked to SPICUR_05925 [bioY] (relation type not given)
  sn-Glycerol 3-phosphate is linked to the complex of SPICUR_05265 [ugpC] + SPICUR_05280 [ugpE] + SPICUR_05275 [ugpA] + SPICUR_05270 [ugpB] (relation type not given)
  Glycerol is linked to the complex of SPICUR_03725 [glpS]/SPICUR_08905 [glpS] + SPICUR_08890 [glpQ] + SPICUR_08895 [glpP] + SPICUR_08880 [glpV] + SPICUR_03730 [glpT]/SPICUR_08900 [glpT] (relation type not given)

Genes:
  SPICUR_05140: hypothetical protein [K15551]
  SPICUR_05130: hypothetical protein [K15552]
  SPICUR_05135: hypothetical protein [K10831; EC 7.6.2.7]
  SPICUR_06110: hypothetical protein [K15553]
  SPICUR_06100: hypothetical protein [K15554]
  SPICUR_06105: hypothetical protein [K15555; EC 7.6.2.14]
  SPICUR_00965: hypothetical protein [K02020]
  SPICUR_00970: hypothetical protein [K02018]
  SPICUR_00975: hypothetical protein [K02017; EC 7.3.2.5]
  SPICUR_06490: hypothetical protein [K02012]
  SPICUR_06500: hypothetical protein [K02011]
  SPICUR_06495: hypothetical protein [K02010; EC 7.2.2.7]
  SPICUR_03580: hypothetical protein [K11069]
  SPICUR_03575: hypothetical protein [K11070]
  SPICUR_03570: hypothetical protein [K11071]
  SPICUR_03565: hypothetical protein [K11072; EC 7.6.2.11]
  SPICUR_07170: hypothetical protein [K02002]
  SPICUR_06020: hypothetical protein [K02002]
  SPICUR_05255: hypothetical protein [K02002]
  SPICUR_08845: hypothetical protein [K02002]
  SPICUR_07175: hypothetical protein [K02001]
  SPICUR_06025: glycine/betaine ABC transporter permease [K02001]
  SPICUR_07180: hypothetical protein [K02000; EC 7.6.2.9]
  SPICUR_06030: hypothetical protein [K02000; EC 7.6.2.9]
  SPICUR_01935: hypothetical protein [K07323]
  SPICUR_07760: hypothetical protein [K02067]
  SPICUR_07765: hypothetical protein [K02066]
  SPICUR_07755: hypothetical protein [K07122]
  SPICUR_07770: hypothetical protein [K02065]
  SPICUR_04370: hypothetical protein [K17202]
  SPICUR_04375: sugar ABC transporter permease [K17203]
  SPICUR_04380: hypothetical protein [K17204]
  SPICUR_08880: ABC transporter substrate-binding protein [K17321]
  SPICUR_08895: hypothetical protein [K17322]
  SPICUR_08890: sugar ABC transporter permease [K17323]
  SPICUR_03725: hypothetical protein [K17324]
  SPICUR_08905: hypothetical protein [K17324]
  SPICUR_03730: hypothetical protein [K17325]
  SPICUR_08900: hypothetical protein [K17325]
  SPICUR_05270: hypothetical protein [K05813]
  SPICUR_05275: ABC transporter permease [K05814]
  SPICUR_05280: ABC transporter permease [K05815]
  SPICUR_05265: hypothetical protein [K05816; EC 7.6.2.10]
  SPICUR_07370: hypothetical protein [K02040]
  SPICUR_07365: hypothetical protein [K02037]
  SPICUR_07360: hypothetical protein [K02038]
  SPICUR_07355: hypothetical protein [K02036; EC 7.3.2.1]
  SPICUR_01380: hypothetical protein [K02044]
  SPICUR_02175: hypothetical protein [K02044]
  SPICUR_01370: hypothetical protein [K02042]
  SPICUR_02165: hypothetical protein [K02042]
  SPICUR_01375: hypothetical protein [K02041; EC 7.3.2.2]
  SPICUR_02170: hypothetical protein [K02041; EC 7.3.2.2]
  SPICUR_05950: hypothetical protein [K09969]
  SPICUR_05955: hypothetical protein [K09970]
  SPICUR_05960: hypothetical protein [K09971]
  SPICUR_05965: ABC transporter [K09972; EC 7.4.2.1]
  SPICUR_06680: hypothetical protein [K23055]
  SPICUR_06675: hypothetical protein [K23056]
  SPICUR_06670: hypothetical protein [K23057]
  SPICUR_06685: hypothetical protein [K23058; EC 7.4.2.1]
  SPICUR_01020: hypothetical protein [K01999]
  SPICUR_02320: hypothetical protein [K01999]
  SPICUR_01025: hypothetical protein [K01997]
  SPICUR_02330: hypothetical protein [K01997]
  SPICUR_01030: hypothetical protein [K01998]
  SPICUR_02325: hypothetical protein [K01998]
  SPICUR_01035: hypothetical protein [K01995]
  SPICUR_02340: hypothetical protein [K01995]
  SPICUR_01040: hypothetical protein [K01996]
  SPICUR_02335: branched-chain amino acid ABC transporter ATP-binding protein [K01996]
  SPICUR_02115: hypothetical protein [K11959]
  SPICUR_02120: hypothetical protein [K11960]
  SPICUR_02125: hypothetical protein [K11961]
  SPICUR_02130: hypothetical protein [K11963]
  SPICUR_02980: hypothetical protein [K13893]
  SPICUR_02985: microcin C ABC transporter permease YejB [K13894]
  SPICUR_02990: ABC transporter permease [K13895]
  SPICUR_02995: hypothetical protein [K13896]
  SPICUR_09420: hypothetical protein [K09815]
  SPICUR_09430: hypothetical protein [K09816]
  SPICUR_09425: hypothetical protein [K09817; EC 7.2.2.20]
  SPICUR_02545: hypothetical protein [K11707]
  SPICUR_02555: hypothetical protein [K11708]
  SPICUR_02560: hypothetical protein [K11709]
  SPICUR_02550: hypothetical protein [K11710; EC 7.2.2.5]
  SPICUR_05925: hypothetical protein [K03523]
  SPICUR_08475: hypothetical protein [K09690]
  SPICUR_08470: hypothetical protein [K09691; EC 7.5.2.14]
  SPICUR_09020: hypothetical protein [K09694]
  SPICUR_04685: hypothetical protein [K09808]
  SPICUR_04680: ABC transporter [K09810; EC 7.6.2.-]
  SPICUR_02715: hypothetical protein [K07091]
  SPICUR_02720: hypothetical protein [K11720]
  SPICUR_07795: hypothetical protein [K06861; EC 7.5.2.5]
  SPICUR_01185: hypothetical protein [K09811]
  SPICUR_01190: hypothetical protein [K09812]
  SPICUR_04660: hypothetical protein [K11085; EC 7.5.2.6]
  SPICUR_08500: hypothetical protein [K12536]
  SPICUR_00685: hypothetical protein [K16012]
  SPICUR_00690: hypothetical protein [K16013]

This pathway is ABC transporters - Spiribacter curvatus.
KEGG pathway spiu02010
Class: Environmental Information Processing > Membrane transport
